# Lipopolysaccharide biosynthesis - Ferriphaselus amnicola
KEGG pathway fam00540
Organism: Ferriphaselus amnicola (Prokaryotes > Bacteria > Betaproteobacteria > Ferriphaselus)
Projected from a reference pathway through KEGG orthologs, so not all of it need apply to this organism.
Only part of this genome's gene assignments is listed here.
Class: Metabolism > Glycan biosynthesis and metabolism

## Reactions
* UDP-N-acetyl-alpha-D-glucosamine => UDP-3-O-(3-hydroxytetradecanoyl)-N-acetylglucosamine. (3R)-3-Hydroxytetradecanoyl-[acyl-carrier protein] + UDP-N-acetyl-alpha-D-glucosamine <=> Acyl-carrier protein + UDP-3-O-(3-hydroxytetradecanoyl)-N-acetylglucosamine (R04567, EC 2.3.1.129). Catalysed by UDP-N-acetylglucosamine acyltransferase: OYT1_ch0350.
* UDP-3-O-(3-hydroxytetradecanoyl)-D-glucosamine => UDP-2,3-bis(3-hydroxytetradecanoyl)glucosamine. UDP-3-O-(3-hydroxytetradecanoyl)-D-glucosamine + (3R)-3-Hydroxytetradecanoyl-[acyl-carrier protein] <=> UDP-2,3-bis(3-hydroxytetradecanoyl)glucosamine + Acyl-carrier protein (R04550, EC 2.3.1.191). Catalysed by UDP-3-O-[3-hydroxymyristoyl] glucosamine N-acyltransferase: OYT1_ch0352.
* Lipid A disaccharide => 2,3,2'3'-Tetrakis(3-hydroxytetradecanoyl)-D-glucosaminyl-1,6-beta-D-glucosamine 1,4'-bisphosphate. ATP + Lipid A disaccharide <=> ADP + 2,3,2'3'-Tetrakis(3-hydroxytetradecanoyl)-D-glucosaminyl-1,6-beta-D-glucosamine 1,4'-bisphosphate (R04657, EC 2.7.1.130). Catalysed by tetraacyldisaccharide 4'-kinase: OYT1_ch0801.
